One subsystem of EMBL GEMs Cyclobacterium qasimii M12 11B, a genome-scale metabolic model of Cyclobacterium qasimii M12 11B: 37 reactions and 28 genes.
The model file names no subsystems; reactions are grouped by the subsystem or pathway that their identifiers have in BiGG, VMH, KEGG or MetaCyc, so a group may be only a fragment of its pathway.

- 4-Aminobutanoate [extracellular space] + H+ [extracellular space] <=> 4-Aminobutanoate [cytosol] + H+ [cytosol]. 4 aminobutyrate reversible transport in via proton symport, no gene assigned.
- Acetoacetate [extracellular space] + H+ [extracellular space] <=> Acetoacetate [cytosol] + H+ [cytosol]. Acetoacetate transport via proton symport, no gene assigned.
- Acetaldehyde [extracellular space] <=> Acetaldehyde [cytosol]. Acetaldehyde reversible transport, spontaneous (no gene).
- L-Alanine [extracellular space] + H+ [extracellular space] <=> L-Alanine [cytosol] + H+ [cytosol]. L alanine reversible transport via proton symport, encoded by WP_040415906.1 or WP_040418202.1.
- L-Alanine [extracellular space] + Sodium [extracellular space] => L-Alanine [cytosol] + Sodium [cytosol]. Alanine-Sodium symporter, encoded by WP_040418202.1.
- L-Arginine [extracellular space] + H+ [extracellular space] => L-Arginine [cytosol] + H+ [cytosol]. L arganine reversible transport via proton symport, encoded by WP_040414308.1.
- L-Arginine [extracellular space] <=> L-Arginine [cytosol]. ARGtiDF, encoded by WP_020891157.1.
- Benzoate [extracellular space] <=> Benzoate [cytosol]. Benzoate transport (diffusion), spontaneous (no gene).
- CO2 [extracellular space] <=> CO2 [cytosol]. CO2 transporter via diffusion, spontaneous (no gene).
- Deoxyadenosine [extracellular space] + H+ [extracellular space] => Deoxyadenosine [cytosol] + H+ [cytosol]. Deoxyadenosine transport in via proton symport, encoded by WP_040414921.1.
- Deoxycytidine [extracellular space] + H+ [extracellular space] => Deoxycytidine [cytosol] + H+ [cytosol]. Deoxycytidine transport in via proton symport, encoded by WP_040414921.1.
- H+ [extracellular space] + D-Lactate [extracellular space] <=> H+ [cytosol] + D-Lactate [cytosol]. D lactate transport via proton symport, encoded by WP_020892122.1.
- Deoxyuridine [extracellular space] + H+ [extracellular space] => Deoxyuridine [cytosol] + H+ [cytosol]. Deoxyuridine transport in via proton symport, encoded by WP_040414921.1.
- Ethanolamine [extracellular space] <=> Ethanolamine [cytosol]. Ethanolamine transport via diffusion  extracellular, no gene assigned.
- L-Fucose [extracellular space] + H+ [extracellular space] <=> L-Fucose [cytosol] + H+ [cytosol]. L-fucose transport via proton symport, encoded by WP_020888540.1.
- D-Glucose [extracellular space] + H+ [extracellular space] => D-Glucose [cytosol] + H+ [cytosol]. D-glucose transport in via proton symport, encoded by WP_020891920.1.
- Glycine [extracellular space] + H+ [extracellular space] <=> Glycine [cytosol] + H+ [cytosol]. Glycine reversible transport via proton symport, encoded by WP_040418202.1.
- Reduced glutathione [extracellular space] => Reduced glutathione [cytosol]. Glutathione transport, no gene assigned.
- H2O [extracellular space] <=> H2O [cytosol]. H2O transport via diffusion, spontaneous (no gene).
- Hydrogen sulfide [extracellular space] <=> Hydrogen sulfide [cytosol]. H2St, spontaneous (no gene).
- H+ [extracellular space] + L-Idonate [extracellular space] <=> H+ [cytosol] + L-Idonate [cytosol]. L-idonate transport via proton symport, reversible (EC 3.6.3), encoded by WP_040414772.1.
- H+ [extracellular space] + Lactose [extracellular space] <=> H+ [cytosol] + Lactose [cytosol]. Lactose transport via proton symport, no gene assigned.
- L-Lysine [extracellular space] <=> L-Lysine [cytosol]. LYStiDF, encoded by WP_020891157.1.
- Sodium [cytosol] + H+ [extracellular space] => H+ [cytosol] + Sodium [extracellular space]. Sodium proton antiporter  HNA is 11, encoded by WP_020890310.1 or WP_020891427.1 or WP_020891428.1 or WP_020891429.1 or WP_020891431.1 or WP_040413642.1 or WP_040413646.1 or WP_040413647.1 or WP_040413670.1 or WP_040416116.1.
- Ammonium [extracellular space] <=> Ammonium [cytosol]. Ammonia reversible transport, encoded by WP_020888577.1 (can also be spontaneous).
- O2 [extracellular space] <=> O2 [cytosol]. O2 transport  diffusion, spontaneous (no gene).
- Ornithine [extracellular space] <=> Ornithine [cytosol]. Ornithine transport via diffusion, encoded by WP_020891157.1.
- H+ [extracellular space] + Phosphate [extracellular space] <=> H+ [cytosol] + Phosphate [cytosol]. Phosphate reversible transport via symport, encoded by WP_020891498.1.
- Sodium [extracellular space] + (R)-Pantothenate [extracellular space] <=> Sodium [cytosol] + (R)-Pantothenate [cytosol]. Pantothenate sodium symporter, encoded by WP_020893258.1.
- H+ [extracellular space] + L-Proline [extracellular space] <=> H+ [cytosol] + L-Proline [cytosol]. L proline reversible transport via proton symport, encoded by WP_020890755.1.
- Sodium [extracellular space] + L-Proline [extracellular space] => Sodium [cytosol] + L-Proline [cytosol]. Na+/Proline-L symporter, encoded by WP_020888849.1 or WP_020890005.1 or WP_020890755.1 or WP_020893258.1.
- Sodium [extracellular space] + L-Serine [extracellular space] => Sodium [cytosol] + L-Serine [cytosol]. L-serine via sodium symport, encoded by WP_020892248.1.
- 2 Sodium [extracellular space] + Sulfate [extracellular space] => 2 Sodium [cytosol] + Sulfate [cytosol]. SO4t4 2, encoded by WP_020890883.1.
- Spermidine [cytosol] + H+ [extracellular space] => H+ [cytosol] + Spermidine [extracellular space]. Spermidine transport out via proton antiport, encoded by WP_020893109.1.
- H+ [extracellular space] + Thiamin [extracellular space] => H+ [cytosol] + Thiamin [cytosol]. Thiamine transport in via proton symport, no gene assigned.
- Sodium [extracellular space] + L-Threonine [extracellular space] => Sodium [cytosol] + L-Threonine [cytosol]. L-threonine  via sodium symport, encoded by WP_020892248.1.
- H+ [extracellular space] + Uridine [extracellular space] => H+ [cytosol] + Uridine [cytosol]. Uridine transport in via proton symport, encoded by WP_040414921.1.

Subsystem: Transport, extracellular